UDP-alpha-D-xylose biosynthesis in Nonlabens marinus S1-08

Class: Nucleotide-sugar biosynthesis. Proteins placed by automatic annotation (unreviewed entries).

Other members. Genes: NMS_0854 (W8VUS8)
